Fatty acid biosynthesis in Candidatus Lachnocurva vaginae
Subsystem of 699240.12 (emmamglass/PATHGENN), a genome-scale metabolic model of Candidatus Lachnocurva vaginae. It holds 11 reactions and 3 genes.
The model file names no subsystems; reactions are grouped by the subsystem or pathway that their identifiers have in BiGG, VMH, KEGG or MetaCyc, so a group may be only a fragment of its pathway.
Identifiers like rho:RHOM_14775 are KEGG genes, often of other species, which seem to stand in for this genome's matching genes.

1. (3R)-3-Hydroxypalmitoyl-[acyl-carrier-protein]:NADP+ oxidoreductase (rxn31257_c), EC 1.1.1.100, 2.3.1.85, 2.3.1.86
   R-3-hydroxypalmitoyl-acyl-carrierprotein- + NADP + 2 H+ ⇌ 3-oxohexadecanoyl-acp + NADPH  (cytosol)
   Genes: rho:RHOM_14775

2. 3-Oxo-Dodecanoyl-[Acyl-Carrier Protein] Reductase (rxn38489_c), EC 1.1.1.100, 2.3.1.85, 2.3.1.86
   D-3-Hydroxydodecanoyl-[acp] + NADP ⇌ 3-oxododecanoyl-acp + NADPH  (cytosol)
   Genes: rho:RHOM_14775

3. (3R)-3-Hydroxydecanoyl-[acyl-carrier-protein]:NADP+ oxidoreductase (rxn31255_c), EC 1.1.1.100, 2.3.1.85, 2.3.1.86
   (R)-3-Hydroxydecanoyl-[acyl-carrier protein] + NADP ⇌ 3-oxodecanoyl-acp + NADPH + H+  (cytosol)
   Genes: rho:RHOM_14775

4. (3R)-3-Hydroxybutanoyl-[acyl-carrier protein]:NADP+ oxidoreductase (rxn31254_c), EC 1.1.1.100, 2.3.1.85, 2.3.1.86
   (R)-3-Hydroxybutanoyl-[acyl-carrier protein] + NADP ⇌ Acetoacetyl-ACP + NADPH  (cytosol)
   Genes: rho:RHOM_14775

5. 3-Oxo-Meristoyl-[Acyl-Carrier Protein] Reductase (rxn38492_c), EC 1.1.1.100, 2.3.1.85, 2.3.1.86
   HMA + NADP ⇌ 3-oxotetradecanoyl-acp + NADPH  (cytosol)
   Genes: rho:RHOM_14775

6. (3R)-3-Hydroxyoctanoyl-[acyl-carrier-protein]:NADP+ oxidoreductase (rxn31256_c), EC 1.1.1.100, 2.3.1.85, 2.3.1.86
   (R)-3-Hydroxyoctanoyl-[acyl-carrier protein] + NADP ⇌ 3-oxooctanoyl-acp + NADPH + H+  (cytosol)
   Genes: rho:RHOM_14775

7. 3-Hydroxyhexanoyl-[Acyl-Carrier Protein] Reductase (rxn38484_c), EC 1.1.1.100, 2.3.1.85, 2.3.1.86
   D-3-Hydroxyhexanoyl-[acp] + NADP ⇌ 3-Oxohexanoyl-[acp] + NADPH  (cytosol)
   Genes: rho:RHOM_14775

8. Acyl-Coenzyme A Ligase (rxn37337_c), EC 6.2.1.3
   Palmitate + ATP + CoA → Palmitoyl-CoA + PPi + AMP + H+  (cytosol)
   Genes: bgm:CAL15_20670

9. Fatty-Acyl-Acp Hydrolase (N-C8:0) (rxn34727_c), EC 3.1.2.-, 3.1.2.14
   Octanoyl-ACP + H2O ⇌ octanoate + H+ + ACP  (cytosol)
   Genes: ert:EUR_03270

10. Fatty-Acyl-Acp Hydrolase (N-C10:0) (rxn34719_c), EC 3.1.2.-, 3.1.2.14
   Decanoyl-ACP + H2O ⇌ Decanoate + H+ + ACP  (cytosol)
   Genes: ert:EUR_03270

11. 3.1.2.21-RXN (rxn37968_c), EC 3.1.2.14
   Dodecanoyl-ACP + H2O ⇌ ddca + H+ + ACP  (cytosol)
   Genes: ert:EUR_03270

Genes: rho:RHOM_14775, bgm:CAL15_20670, ert:EUR_03270